Pathway: Methane metabolism - Xanthomonas bundabergensis
KEGG pathway xbn00680
Organism: Xanthomonas bundabergensis (Prokaryotes > Bacteria > other Gammaproteobacteria > Xanthomonas)
The steps and any description are KEGG's general ones. This genome's genes are matched to them by orthology.
Only part of this genome's gene assignments is listed here.
Class: Metabolism > Energy metabolism

Methane is metabolized principally by methanotrophs and methanogens in the global carbon cycle. Methanotrophs consume methane as the only source of carbon, while methanogens produce methane as a metabolic byproduct. Methylotrophs, which are microorganisms that can obtain energy for growth by oxidizing one-carbon compounds, such as methanol and methane, are situated between methanotrophs and methanogens. Methanogens can obtain energy for growth by converting a limited number of substrates to methane under anaerobic conditions. Three types of methanogenic pathways are known: CO2 to methane, methanol to methane, and acetate to methane. Methanogens use 2-mercaptoethanesulfonate (CoM; coenzyme M) as the terminal methyl carrier in methanogenesis and have four enzymes for CoM biosynthesis. Coenzyme B-Coenzyme M heterodisulfide reductase (Hdr), requiring for the final reaction steps of methanogenic pathway, is divided into two types: cytoplasmic HdrABC in most methanogens and membrane-bound HdrED in Methanosarcina species. In methanotrophs and methyltrophs methane is oxidized to form formaldehyde, which is at the diverging point for further oxidation to CO2 for energy source and assimilation for biosynthesis. There are three pathways that convert formaldehyde to C2 or C3 compounds: serine pathway, ribulose monophosphate pathway, and xylulose monophosphate pathway. The first two pathways are found in prokaryotes and the third is found in yeast. As a special case of methylotrophs, various amines can be used as carbon sources in trimethylamine metabolism.

Serine biosynthesis, glycerate-3P => serine (module M00020, partly present):
Step 1: 3-Phospho-D-glycerate => 3-Phosphonooxypyruvate. 3-Phospho-D-glycerate + NAD+ <=> 3-Phosphonooxypyruvate + NADH + H+ (R01513, EC 1.1.1.95). Catalysed by D-3-phosphoglycerate dehydrogenase / 2-oxoglutarate reductase: serA (AB3X10_12430).
Step 2: 3-Phosphonooxypyruvate => O-Phospho-L-serine. O-Phospho-L-serine + 2-Oxoglutarate <=> 3-Phosphonooxypyruvate + L-Glutamate (R04173, EC 2.6.1.52). Catalysed by phosphoserine aminotransferase: serC (AB3X10_10490).
Step 3: O-Phospho-L-serine => L-Serine. Reaction R00582.

Further reactions:
Glycine => L-Serine. 5,10-Methylenetetrahydrofolate + Glycine + H2O <=> Tetrahydrofolate + L-Serine (R00945, EC 2.1.2.1). Catalysed by glycine hydroxymethyltransferase: glyA (AB3X10_18680).
2-Phospho-D-glycerate <=> Phosphoenolpyruvate. 2-Phospho-D-glycerate <=> Phosphoenolpyruvate + H2O (R00658, EC 4.2.1.11). Catalysed by enolase 1/2/3: eno (AB3X10_13285).
Phosphoenolpyruvate => Oxaloacetate. Orthophosphate + Oxaloacetate <=> H2O + Phosphoenolpyruvate + CO2 (R00345, EC 4.1.1.31). Catalysed by phosphoenolpyruvate carboxylase: ppc (AB3X10_18430).
Acetate <=> Acetyl-CoA. ATP + Acetate + CoA <=> AMP + Diphosphate + Acetyl-CoA (R00235, EC 6.2.1.1). Catalysed by acetyl-CoA synthetase: acs (AB3X10_22630).
Glycerone phosphate <=> D-Fructose 1,6-bisphosphate. D-Fructose 1,6-bisphosphate <=> Glycerone phosphate + D-Glyceraldehyde 3-phosphate (R01068, EC 4.1.2.13). Catalysed by fructose-bisphosphate aldolase, class I: AB3X10_05375.
L-Serine => 5,10-Methylenetetrahydromethanopterin. L-Serine + 5,6,7,8-Tetrahydromethanopterin <=> 5,10-Methylenetetrahydromethanopterin + Glycine + H2O (R09099, EC 2.1.2.1). Catalysed by glycine hydroxymethyltransferase: glyA.
2-Phospho-D-glycerate <=> 3-Phospho-D-glycerate (R01518, EC 5.4.2.11). Catalysed by 2,3-bisphosphoglycerate-dependent phosphoglycerate mutase: gpmA (AB3X10_07680).
Formaldehyde <=> S-(Hydroxymethyl)glutathione. Glutathione + Formaldehyde <=> S-(Hydroxymethyl)glutathione (R06982, EC 4.4.1.22). Catalysed by S-(hydroxymethyl)glutathione synthase: gfa (AB3X10_04245).
S-(Hydroxymethyl)glutathione => S-Formylglutathione. S-(Hydroxymethyl)glutathione + NAD+ <=> S-Formylglutathione + NADH + H+ (R06983, EC 1.1.1.284). Catalysed by S-(hydroxymethyl)glutathione dehydrogenase / alcohol dehydrogenase: AB3X10_03810.
S-Formylglutathione => Formate. S-Formylglutathione + H2O <=> Formate + Glutathione (R00527, EC 3.1.2.12). Catalysed by S-formylglutathione hydrolase: fghA (AB3X10_04250).
